Aromatic Compounds Degradation, B Ketoadipate pathway in Nitrospiraceae bacterium
Subsystem of Nitrospiraceae bacterium isolate NOB01 (Dengtongchu/Genome-metabolic-model), a genome-scale metabolic model of Nitrospiraceae bacterium. It holds 8 reactions and 1 gene.
The model file names no subsystems; reactions are grouped by the subsystem or pathway that their identifiers have in BiGG, VMH, KEGG or MetaCyc, so a group may be only a fragment of its pathway.

reaction | equation | compartment | EC | gene rule | PMID
COALCDH: Coniferyl alcohol dehydrogenase | Coniferol + NAD+ → Coniferyl aldehyde + H+ + NADH | cytosol | - | MEX5215776_1 | -
COALDDH: Coniferyl aldehyde dehydrogenase | Coniferyl aldehyde + H2O + NAD+ → Ferulate + 2 H+ + NADH | cytosol | 1.2.1.68 | - | -
OXOAEL: 3-oxoadipate enol-lactone hydrolase | 5-Oxo-4,5-dihydrofuran-2-acetate + H2O → 3-Oxoadipate + H+ | cytosol | 3.1.1.24 | - | -
3OADPCOAT: 3-oxoadipate CoA-transferase | 3-Oxoadipate + Succinyl-CoA → 3-Oxoadipyl-CoA + Succinate | cytosol | 2.8.3.6 | - | -
VNDH: VanillinNAD oxidoreductase | H2O + NAD+ + Vanillin → 2 H+ + NADH + Vanillate | cytosol | 1.2.1.67 | - | -
VNTDM: Vanillateoxygen oxidoreductase  demethylating | H+ + NADH + O2 + Vanillate → 3,4-Dihydroxybenzoate + Formaldehyde + H2O + NAD+ | cytosol | 1.14.13.82 | - | -
PCADYOX: Protocatechuate 3 4 dioxygenase | 3,4-Dihydroxybenzoate + O2 → Cis,cis-Butadiene-1,2,4-tricarboxylate + 2 H+ | cytosol | 1.13.11.3 | - | -
MUCCY_kt: 3 carboxy cis cis muconate cycloisomerase | Cis,cis-Butadiene-1,2,4-tricarboxylate + H+ → 4-Carboxymuconolactone | cytosol | 5.5.1.2 | - | -